MapMan bin: RNA biosynthesis > transcriptional regulation > C2C2 transcription factor superfamily > transcription factor (BBX-DBB)
Species: Capsicum annuum
Database: MapMan bin assignment (PLAZA 5.0)
Identifier: 15.5.1.1
Parent bin: RNA biosynthesis > transcriptional regulation > C2C2 transcription factor superfamily

Genes assigned to this bin (8):
CAN.G375.50, CAN.G1505.15, CAN.G170.98, CAN.G594.25, CAN.G851.14, CAN.G847.9, CAN.G170.84, CAN.G65.163
